superpathway of isoleucine and valine biosynthesis

Organism: Ostreococcus lucimarinus
Source: OlucimarinusCyc enzyme list, placed on PMN pathways by enzyme name (computationally predicted pathway/genome database)

Identifier: ILE-VAL-PWY
Pathway class: Amino acid families
Sub-pathways: L-isoleucine biosynthesis I (from threonine); L-valine biosynthesis
Evidence in the reference record: computational

Reaction steps:
[L-valine biosynthesis]
1. H+ + 2 pyruvate => (S)-2-acetolactate + CO2 (EC 2.2.1.6; ACETOLACTSYN-RXN)
   enzyme: acetolactate synthase, encoded by GENEWISE_EXT.C_CHR_150334, OST_20_004_072, E_GWEUK.11.191.1
2. (S)-2-acetolactate + NADPH + H+ => (2R)-2,3-dihydroxy-3-methylbutanoate + NADP+ (EC 1.1.1.86; ACETOLACTREDUCTOISOM-RXN)
   enzyme: (2R)-2,3-dihydroxy-3-methylbutanoate:NADP+ oxidoreductase (isomerizing), encoded by EUGENE.0300010251
3. (2R)-2,3-dihydroxy-3-methylbutanoate => 3-methyl-2-oxobutanoate + H2O (EC 4.2.1.9; DIHYDROXYISOVALDEHYDRAT-RXN)
   enzyme: 2,3-dihydroxy-isovalerate dehydratase, encoded by E_GWEUK.3.114.1
4. L-glutamate + 3-methyl-2-oxobutanoate <=> L-valine + 2-oxoglutarate (EC 2.6.1.42; BRANCHED-CHAINAMINOTRANSFERVAL-RXN)
   no enzyme is linked to this step in the database
[L-isoleucine biosynthesis I (from threonine)]
5. L-threonine => (Z)-2-aminobutenoate + H2O (RXN-15122)
   enzyme: threonine deaminase, encoded by GWEUK.2.370.1, E_GWEUK.12.91.1
6. (Z)-2-aminobutenoate => 2-iminobutanoate (RXN-15121; spontaneous)
7. 2-iminobutanoate + H2O => 2-oxobutanoate + ammonium (EC 3.5.99.10; RXN-15123; spontaneous)
   follows step 5
8. H+ + pyruvate + 2-oxobutanoate => (S)-2-aceto-2-hydroxybutanoate + CO2 (EC 2.2.1.6; ACETOOHBUTSYN-RXN)
   no enzyme is linked to this step in the database
   follows step 5
9. H+ + (S)-2-aceto-2-hydroxybutanoate + NADPH => (R)-2,3-dihydroxy-3-methylpentanoate + NADP+ (EC 1.1.1.86; ACETOOHBUTREDUCTOISOM-RXN)
   no enzyme is linked to this step in the database
10. (R)-2,3-dihydroxy-3-methylpentanoate => (3S)-3-methyl-2-oxopentanoate + H2O (EC 4.2.1.9; DIHYDROXYMETVALDEHYDRAT-RXN)
   no enzyme is linked to this step in the database
11. L-glutamate + (3S)-3-methyl-2-oxopentanoate => L-isoleucine + 2-oxoglutarate (EC 2.6.1.42; BRANCHED-CHAINAMINOTRANSFERILEU-RXN)
   no enzyme is linked to this step in the database

Genes (7): GENEWISE_EXT.C_CHR_150334, OST_20_004_072, E_GWEUK.11.191.1, EUGENE.0300010251, E_GWEUK.3.114.1, GWEUK.2.370.1, E_GWEUK.12.91.1
